Organism: Mycobacterium ulcerans Agy99. Proteins placed by automatic annotation (unreviewed entries).

Member: aldose 1-epimerase (EC 5.1.3.3). Genes: MUL_3204 (A0PSV2)
  alpha-D-glucose = beta-D-glucose [RHEA:10264]

Pathway: hexose metabolism (carbohydrate metabolism) in Mycobacterium ulcerans Agy99.
